Nitrogen metabolism in Fusarium graminearum PH-1

Class: Energy metabolism. Proteins placed by automatic annotation (unreviewed entries).

Member: glutamate synthase (NADH) (EC 1.4.1.14). Genes: FGRAMPH1_01T03523 (I1RCV1)
  2 L-glutamate + NAD(+) = L-glutamine + 2-oxoglutarate + NADH + H(+) [RHEA:13753]
